Pyruvate to Cytochrome bd Terminal Oxidase Electron Transfer (SMP0509331)

Organism: Escherichia coli (strain SMS-3-5 / SECEC)
Category: Metabolite Pathway / Metabolic
Propagated by homology from SMP0122251

Description
The reaction of pyruvate to cytochrome bd terminal oxidase electron transfer starts with 2 pyruvate and 2 water molecules reacting in a pyruvate oxidase resulting in the release of 4 electrons into the inner membrane, and releasing 2 carbon dioxide molecules , 2 acetate and 4 hydrogen ion into the cytosol. 2 ubiquinone,4 hydrogen ion and 4 electron ion react resulting in the release of 2 ubiquinol . The 2 ubiquinol in turn release 4 hydrogen ions into the periplasmic space through a cytochrome bd-I terminal oxidase and releasing 4 electrons through the enzyme. Oxygen and 4 hydrogen ion reacts with the 4 electrons resulting in 2 water molecules.

Reactions among these elements
1. Oxygen + 4 Hydrogen Ion + Electron => 2 Water; catalyst: cytochrome bd-I terminal oxidase

Compounds and other labels in the diagram
Acetic acid; Carbon dioxide; Electron; FAD; ferroheme b; Heme D; Hydrogen Ion; Magnesium; Oxygen; Pyruvic acid; Thiamine pyrophosphate; Ubiquinol-0; ubiquinone; Ubiquinone-0; Water